A KEGG organism pathway
Organism: Komagataeibacter rhaeticus (Prokaryotes > Bacteria > Alphaproteobacteria > Komagataeibacter)
Derived from the reference map by orthology, which does not show that the pathway is active here.

[Reactions]
- D-Glucose 1-phosphate => dTDP-glucose. dTTP + D-Glucose 1-phosphate <=> Diphosphate + dTDP-glucose (R02328, EC 2.7.7.24). Catalysed by glucose-1-phosphate thymidylyltransferase: rfbA (GWK63_04965).
- dTDP-glucose => dTDP-4-oxo-6-deoxy-D-glucose. dTDP-glucose <=> dTDP-4-oxo-6-deoxy-D-glucose + H2O (R06513, EC 4.2.1.46). Catalysed by dTDP-glucose 4,6-dehydratase: rfbB (GWK63_00230), rfbB (GWK63_04960).

The pathway described above: Acarbose and validamycin biosynthesis - Komagataeibacter rhaeticus
KEGG pathway kre00525
Class: Metabolism > Biosynthesis of other secondary metabolites
